# Glycoside Hydrolase family GH16_9

CAZy family.
Activities in Family: : [retaining] β-1,3-glucanosyltransglucosidase (EC 2.4.1.-); β-transglycosidase (EC 2.4.1.-); Chitin β-1,3/1,6-glucanosyltransferase (EC 2.4.1.-); Xyloglucan:xyloglucosyl transferase (EC 2.4.1.207); GlcNAc-α-1,4-Gal-releasing endo-β-galactosidase (EC 3.2.1.-); MLG endo-β-1,4-glucosidase (EC 3.2.1.-); [retaining] β-1,3-glucanase (EC 3.2.1.-); α-carrageenase (EC 3.2.1.-); β-carrageenase (EC 3.2.1.-); Endo-β-1,4-galactosidase (EC 3.2.1.-); Keratan-sulfate endo-β-1,4-galactosidase / keratanase (EC 3.2.1.103); Xyloglucan-specific endo-β-1,4-glucanase / endo-xyloglucanase (EC 3.2.1.151); [retaining] β-porphyranase (EC 3.2.1.178); Endo-β-1,3-galactanase (EC 3.2.1.181); β-glucosidase (EC 3.2.1.21); β-galactosidase (EC 3.2.1.23); Hyaluronidase / hyaluronoglucosaminidase (EC 3.2.1.35); Endo-β-1,3-glucanase / laminarinase (EC 3.2.1.39); Exo-β-1,3-glucanase (EC 3.2.1.58); Endo-β-1,3(4)-glucanase / lichenase-laminarinase (EC 3.2.1.6); Lichenase / endo-β-1,3-1,4-glucanase (EC 3.2.1.73); β-agarase (EC 3.2.1.81); κ-carrageenase (EC 3.2.1.83);
Activities in Sub Family: No known activity in this subfamily.
Mechanism: Retaining e
Clan: GH-B
3D Structure Status: β-jelly roll
Catalytic Nucleophile/Base: Glu (experimental)
Catalytic Proton Donor: Glu (experimental)
Note: Subfamilies established in (Viborg et al., 2019) [PMID: 31501245]